# LPL
Organism: Homo sapiens
Modification: phosphorylation
Evidence: text mining, prediction, high-throughput screens or automatic expansion of pathway diagrams; not curated as such by hand; the effect may be indirect
Protein name: Lipoprotein lipase

Proteins and sites reported downstream:
STAT1: Tyr701 [REACH; PMID 15994321]; Ser727 [REACH; PMID 15994321]